A KEGG organism pathway
Organism: Halopseudomonas sp. SMJS2 (Prokaryotes > Bacteria > other Gammaproteobacteria > Halopseudomonas)
Genes are placed on KEGG's reference pathway by orthology. The organism may not use every step.

Reactions:
gamma-L-Glutamyl-L-cysteine => Glutathione. ATP + gamma-L-Glutamyl-L-cysteine + Glycine <=> ADP + Orthophosphate + Glutathione (R00497, EC 6.3.2.3). Catalysed by glutathione synthase: gshB (QAO71_00850).
NADPH + Glutathione disulfide => NADP+ + Glutathione. 2 Glutathione + NADP+ <=> Glutathione disulfide + NADPH + H+ (R00115, EC 1.8.1.7). Catalysed by glutathione reductase (NADPH): gorA (QAO71_07950).
Cys-Gly => Glycine + L-Cysteine. Cys-Gly + H2O <=> L-Cysteine + Glycine (R00899, EC 3.4.11.1, 3.4.11.2). Catalysed by leucyl aminopeptidase: QAO71_02925; aminopeptidase N: pepN (QAO71_07010).
RX + Glutathione => R-S-Glutathione. RX + Glutathione <=> Halide + R-S-Glutathione (R03522, EC 2.5.1.18). Catalysed by glutathione S-transferase: QAO71_06405, QAO71_16385.
R-S-Cysteinylglycine => S-Substituted L-cysteine + Glycine. R-S-Cysteinylglycine + H2O <=> S-Substituted L-cysteine + Glycine (R04951, EC 3.4.11.1, 3.4.11.2). Catalysed by leucyl aminopeptidase: QAO71_02925; aminopeptidase N: pepN.
NADP+ => NADPH. Isocitrate + NADP+ <=> 2-Oxoglutarate + CO2 + NADPH + H+ (R00267, EC 1.1.1.42). Catalysed by isocitrate dehydrogenase: icd (QAO71_08160).
NADP+ => NADPH. beta-D-Glucose 6-phosphate + NADP+ <=> D-Glucono-1,5-lactone 6-phosphate + NADPH + H+ (R02736, EC 1.1.1.363, 1.1.1.49). Catalysed by glucose-6-phosphate 1-dehydrogenase: zwf (QAO71_16510).
L-Ornithine => Putrescine. L-Ornithine <=> Putrescine + CO2 (R00670, EC 4.1.1.17). Catalysed by ornithine decarboxylase: QAO71_13740.

The pathway described above: Glutathione metabolism - Halopseudomonas sp. SMJS2
KEGG pathway hasm00480
Class: Metabolism > Metabolism of other amino acids
